PCBP3
Organism: Homo sapiens

Predicted complexes listed under this subunit:
PCBP3, HDAC10, MYEOV [hu.MAP3]
PCBP3, FBLN2, ZNF440 [hu.MAP3]
PCBP3, LGALSL, HDAC10 [hu.MAP3]
PCBP3, HDAC10 [hu.MAP2, hu.MAP3]
ZNF749, PCBP3, FBLN2, ZNF440 [hu.MAP3]
NOVA1, PCBP3, HADH, HDAC10, ACSL5, NOVA2 [hu.MAP2]